KBase model GCF_000016325.1: Glycerophospholipid metabolism
Organism: Enterobacter sp. 638
105 reactions and 17 genes.
The model file names no subsystems; reactions are grouped by the subsystem or pathway that their identifiers have in BiGG, VMH, KEGG or MetaCyc, so a group may be only a fragment of its pathway.

1. Lysophospholipase L1 (2-acylglycerophosphoethanolamine, n-C16:1) (periplasm), EC 3.1.1.5
   H2O + 1-Acyl-sn-glycero-3-phosphoethanolamine hexadec-9-enoyl ⇌ H+ + Glycerophosphoethanolamine + hexadecenoate  (cytosol)
   Genes: ENT638_RS09840 or ENT638_RS20465

2. Lysophospholipase L2 (2-acylglycerophosphoethanolamine, n-C12:0), EC 3.1.1.5
   H2O + 2-Acyl-sn-glycero-3-phosphoethanolamine dodecanoyl ⇌ H+ + Glycerophosphoethanolamine + ddca  (cytosol)
   Genes: ENT638_RS09840 or ENT638_RS20465

3. Lysophospholipase L1 (2-acylglycerophosphoethanolamine, n-C18:1) (periplasm), EC 3.1.1.5
   H2O + L-2-Lysophosphatidylethanolamine ⇌ H+ + Glycerophosphoethanolamine + octadecenoate  (cytosol)
   Genes: ENT638_RS09840 or ENT638_RS20465

4. Lysophospholipase L2 (2-acylglycerophosphoethanolamine, n-C16:0), EC 3.1.1.5
   H2O + 2-Acyl-sn-glycero-3-phosphoethanolamine (n-C16:0) ⇌ H+ + Palmitate + Glycerophosphoethanolamine  (cytosol)
   Genes: ENT638_RS09840 or ENT638_RS20465

5. Lysophospholipase L1 (2-acylglycerophosphotidate, n-C16:0) (periplasm), EC 3.1.1.5
   H2O + 1-hexadecanoyl-sn-glycerol 3-phosphate ⇌ 2 H+ + Glycerol-3-phosphate + Palmitate  (cytosol)
   Genes: ENT638_RS09840 or ENT638_RS20465

6. Lysophospholipase L2 (2-acylglycerophosphotidate, n-C12:0), EC 3.1.1.5
   H2O + 2-dodecanoyl-sn-glycerol 3-phosphate ⇌ 2 H+ + Glycerol-3-phosphate + ddca  (cytosol)
   Genes: ENT638_RS09840 or ENT638_RS20465

7. Lysophospholipase L1 (2-acylglycerophosphotidate, n-C12:0) (periplasm), EC 3.1.1.5
   H2O + 1-dodecanoyl-sn-glycerol 3-phosphate ⇌ H+ + Glycerol-3-phosphate + ddca  (cytosol)
   Genes: ENT638_RS09840 or ENT638_RS20465

8. Lysophospholipase L2 (2-acylglycerophosphotidate, n-C18:1), EC 3.1.1.5
   H2O + 2-octadec-11-enoyl-sn-glycerol 3-phosphate ⇌ 2 H+ + Glycerol-3-phosphate + octadecenoate  (cytosol)
   Genes: ENT638_RS09840 or ENT638_RS20465

9. Lysophospholipase L1 (2-acylglycerophosphotidate, n-C18:1) (periplasm), EC 3.1.1.5
   H2O + 1-octadec-11-enoyl-sn-glycerol 3-phosphate ⇌ 2 H+ + Glycerol-3-phosphate + octadecenoate  (cytosol)
   Genes: ENT638_RS09840 or ENT638_RS20465

10. sn-Glycerol-3-phosphate:NADP+ 2-oxidoreductase, EC 1.1.1.94
   NADP + Glycerol-3-phosphate ⇌ NADPH + H+ + Glycerone-phosphate  (cytosol)
   Genes: ENT638_RS00675
   KEGG R00844

11. sn-Glycerol-3-phosphate:NAD+ 2-oxidoreductase, EC 1.1.1.8, 1.1.1.94
   NAD + Glycerol-3-phosphate ⇌ NADH + H+ + Glycerone-phosphate  (cytosol)
   Genes: ENT638_RS00675
   KEGG R00842

12. sn-Glycerol-3-phosphate:(acceptor) 2-oxidoreductase, EC 1.1.5.3, 1.1.99.5
   FAD + H+ + Glycerol-3-phosphate ⇌ Glycerone-phosphate + FADH2  (cytosol)
   Genes: ENT638_RS14465 or ENT638_RS19750 or ENT638_RS14460
   KEGG R00848

13. glycerol-3-phosphate acyltransferase (C18:0), EC 2.3.1.15
   H+ + Glycerol-3-phosphate + Octadecanoyl-ACP → ACP + 1-octadecanoyl-sn-glycerol 3-phosphate  (cytosol)
   Genes: ENT638_RS01320 or (ENT638_RS08345 and ENT638_RS17865)

14. Lysophospholipase L1 (2-acylglycerophosphotidate, n-C18:0) (periplasm), EC 3.1.1.5
   H2O + 1-octadecanoyl-sn-glycerol 3-phosphate ⇌ H+ + Glycerol-3-phosphate + ocdca  (cytosol)
   Genes: ENT638_RS09840 or ENT638_RS20465

15. Phosphatidylglycerol synthase (n-C16:0), EC 2.7.8.5
   Glycerol-3-phosphate + CDP-1,2-dihexadecanoylglycerol ⇌ CMP + Phosphatidylglycerophosphate dihexadecanoyl  (cytosol)
   Genes: ENT638_RS12890

16. phosphatidylglycerol phosphate phosphatase (n-C16:0), EC 3.1.3.27
   H2O + Phosphatidylglycerophosphate dihexadecanoyl → Phosphate + H+ + Phosphatidylglycerol dihexadecanoyl  (cytosol)
   Genes: ENT638_RS11295

17. Phosphatidylglycerol synthase (n-C18:1), EC 2.7.8.5
   Glycerol-3-phosphate + CDP-1,2-dioctadec-11-enoylglycerol ⇌ CMP + Phosphatidylglycerophosphate dioctadec-11-enoyl  (cytosol)
   Genes: ENT638_RS12890

18. phosphatidylglycerol phosphate phosphatase (n-C18:1), EC 3.1.3.27
   H2O + Phosphatidylglycerophosphate dioctadec-11-enoyl → Phosphate + H+ + Phosphatidylglycerol dioctadec-11-enoyl  (cytosol)
   Genes: ENT638_RS11295

19. Lysophospholipase L2 (2-acylglycerophosphotidate, n-C18:0), EC 3.1.1.5
   H2O + 2-octadecanoyl-sn-glycerol 3-phosphate ⇌ 2 H+ + Glycerol-3-phosphate + ocdca  (cytosol)
   Genes: ENT638_RS09840 or ENT638_RS20465

20. Lysophospholipase L2 (2-acylglycerophosphotidate, n-C16:1), EC 3.1.1.5
   H2O + 2-hexadec-9-enoyl-sn-glycerol 3-phosphate ⇌ 2 H+ + Glycerol-3-phosphate + hexadecenoate  (cytosol)
   Genes: ENT638_RS09840 or ENT638_RS20465

21. glycerol-3-phosphate acyltransferase (C12:0), EC 2.3.1.15
   Glycerol-3-phosphate + Dodecanoyl-ACP → ACP + 1-dodecanoyl-sn-glycerol 3-phosphate  (cytosol)
   Genes: ENT638_RS01320 or (ENT638_RS08345 and ENT638_RS17865)

22. 1-tetradecanoyl-sn-glycerol 3-phosphate O-acyltransferase (n-C12:0), EC 2.3.1.51
   H+ + Dodecanoyl-ACP + 1-dodecanoyl-sn-glycerol 3-phosphate → ACP + 1,2-didodecanoyl-sn-glycerol 3-phosphate  (cytosol)
   Genes: ENT638_RS17685

23. CDP-diacylglycerol synthetase (n-C12:0), EC 2.7.7.41
   CTP + 1,2-didodecanoyl-sn-glycerol 3-phosphate ⇌ PPi + H+ + CDP-1,2-didodecanoylglycerol  (cytosol)
   Genes: ENT638_RS03690

24. Phosphatidylserine syntase (n-C12:0), EC 2.7.8.8
   L-Serine + CDP-1,2-didodecanoylglycerol → CMP + 2 H+ + phosphatidylserine didodecanoyl  (cytosol)
   Genes: ENT638_RS15840

25. CDP-Diacylglycerol pyrophostatase (n-C12:0), EC 3.6.1.26
   H2O + CDP-1,2-didodecanoylglycerol → CMP + H+ + 1,2-didodecanoyl-sn-glycerol 3-phosphate  (cytosol)
   Genes: ENT638_RS20935

26. diacylglycerol kinase (n-C12:0), EC 2.7.1.107
   ATP + 1,2-Diacyl-sn-glycerol didodecanoyl ⇌ ADP + 1,2-didodecanoyl-sn-glycerol 3-phosphate  (cytosol)
   Genes: ENT638_RS01325

27. Phosphatidylglycerol synthase (n-C12:0), EC 2.7.8.5
   Glycerol-3-phosphate + CDP-1,2-didodecanoylglycerol ⇌ CMP + Phosphatidylglycerophosphate didodecanoyl  (cytosol)
   Genes: ENT638_RS12890

28. phosphatidylglycerol phosphate phosphatase (n-C14:0), EC 3.1.3.27
   H2O + Phosphatidylglycerophosphate didodecanoyl → Phosphate + H+ + Phosphatidylglycerol didodecanoyl  (cytosol)
   Genes: ENT638_RS11295

29. Phosphatidylglycerol synthase (n-C18:0), EC 2.7.8.5
   Glycerol-3-phosphate + CDP-1,2-dioctadecanoylglycerol ⇌ CMP + Phosphatidylglycerophosphate dioctadecanoyl  (cytosol)
   Genes: ENT638_RS12890

30. phosphatidylglycerol phosphate phosphatase (n-C18:0), EC 3.1.3.27
   H2O + Phosphatidylglycerophosphate dioctadecanoyl → Phosphate + H+ + Phosphatidylglycerol dioctadecanoyl  (cytosol)
   Genes: ENT638_RS11295

31. Lysophospholipase L2 (2-acylglycerophosphotidate, n-C16:0), EC 3.1.1.5
   H2O + 2-hexadecanoyl-sn-glycerol 3-phosphate ⇌ 2 H+ + Glycerol-3-phosphate + Palmitate  (cytosol)
   Genes: ENT638_RS09840 or ENT638_RS20465

32. glycerol-3-phosphate acyltransferase (C14:0), EC 2.3.1.15
   Glycerol-3-phosphate + Myristoyl-ACP → ACP + 1-tetradecanoyl-sn-glycerol 3-phosphate  (cytosol)
   Genes: ENT638_RS01320 or (ENT638_RS08345 and ENT638_RS17865)

33. 1-tetradecanoyl-sn-glycerol 3-phosphate O-acyltransferase (n-C14:0), EC 2.3.1.51
   H+ + Myristoyl-ACP + 1-tetradecanoyl-sn-glycerol 3-phosphate → ACP + 1,2-ditetradecanoyl-sn-glycerol 3-phosphate  (cytosol)
   Genes: ENT638_RS17685

34. CDP-diacylglycerol synthetase (n-C14:0), EC 2.7.7.41
   CTP + 1,2-ditetradecanoyl-sn-glycerol 3-phosphate ⇌ PPi + H+ + CDP-1,2-ditetradecanoylglycerol  (cytosol)
   Genes: ENT638_RS03690

35. Phosphatidylserine syntase (n-C14:0), EC 2.7.8.8
   L-Serine + CDP-1,2-ditetradecanoylglycerol → CMP + 2 H+ + phosphatidylserine ditetradecanoyl  (cytosol)
   Genes: ENT638_RS15840

36. CDP-Diacylglycerol pyrophostatase (n-C14:0), EC 3.6.1.26
   H2O + CDP-1,2-ditetradecanoylglycerol → CMP + H+ + 1,2-ditetradecanoyl-sn-glycerol 3-phosphate  (cytosol)
   Genes: ENT638_RS20935

37. diacylglycerol kinase (n-C14:0), EC 2.7.1.107
   ATP + 1,2-Diacyl-sn-glycerol ditetradecanoyl ⇌ ADP + 1,2-ditetradecanoyl-sn-glycerol 3-phosphate  (cytosol)
   Genes: ENT638_RS01325

38. Phosphatidylglycerol synthase (n-C14:0), EC 2.7.8.5
   Glycerol-3-phosphate + CDP-1,2-ditetradecanoylglycerol ⇌ CMP + Phosphatidylglycerophosphate ditetradecanoyl  (cytosol)
   Genes: ENT638_RS12890

39. phosphatidylglycerol phosphate phosphatase (n-C14:0), EC 3.1.3.27
   H2O + Phosphatidylglycerophosphate ditetradecanoyl → Phosphate + H+ + Phosphatidylglycerol ditetradecanoyl  (cytosol)
   Genes: ENT638_RS11295

40. Lysophospholipase L1 (2-acylglycerophosphotidate, n-C14:0) (periplasm), EC 3.1.1.5
   H2O + 1-tetradecanoyl-sn-glycerol 3-phosphate ⇌ H+ + Glycerol-3-phosphate + Myristic acid  (cytosol)
   Genes: ENT638_RS09840 or ENT638_RS20465

41. glycerol-3-phosphate acyltransferase (C18:1), EC 2.3.1.15
   2 H+ + Glycerol-3-phosphate + Octadecenoyl-ACP → ACP + 1-octadec-11-enoyl-sn-glycerol 3-phosphate  (cytosol)
   Genes: ENT638_RS01320 or (ENT638_RS08345 and ENT638_RS17865)

42. 1-octadec-7-enoyl-sn-glycerol 3-phosphate O-acyltransferase (n-C18:1), EC 2.3.1.51
   H+ + Octadecenoyl-ACP + 1-octadec-11-enoyl-sn-glycerol 3-phosphate → ACP + 1,2-dioctadec-11-enoyl-sn-glycerol 3-phosphate  (cytosol)
   Genes: ENT638_RS17685

43. diacylglycerol kinase (n-C18:1), EC 2.7.1.107
   ATP + 1,2-Diacyl-sn-glycerol dioctadec-11-enoyl ⇌ ADP + 1,2-dioctadec-11-enoyl-sn-glycerol 3-phosphate  (cytosol)
   Genes: ENT638_RS01325

44. CDP-diacylglycerol synthetase (n-C18:1), EC 2.7.7.41
   CTP + 1,2-dioctadec-11-enoyl-sn-glycerol 3-phosphate ⇌ PPi + H+ + CDP-1,2-dioctadec-11-enoylglycerol  (cytosol)
   Genes: ENT638_RS03690

45. CDP-Diacylglycerol pyrophostatase (n-C18:1), EC 3.6.1.26
   H2O + CDP-1,2-dioctadec-11-enoylglycerol → CMP + H+ + 1,2-dioctadec-11-enoyl-sn-glycerol 3-phosphate  (cytosol)
   Genes: ENT638_RS20935

46. Phosphatidylserine syntase (n-C18:1), EC 2.7.8.8
   L-Serine + CDP-1,2-dioctadec-11-enoylglycerol → CMP + 2 H+ + phosphatidylserine dioctadec-11-enoyl  (cytosol)
   Genes: ENT638_RS15840

47. Phosphatidylglycerol synthase (n-C14:1), EC 2.7.8.5
   Glycerol-3-phosphate + CDP-1,2-ditetradec-7-enoylglycerol ⇌ CMP + Phosphatidylglycerophosphate ditetradec-7-enoyl  (cytosol)
   Genes: ENT638_RS12890

48. phosphatidylglycerol phosphate phosphatase (n-C14:1), EC 3.1.3.27
   H2O + Phosphatidylglycerophosphate ditetradec-7-enoyl → Phosphate + H+ + Phosphatidylglycerol ditetradec-7-enoyl  (cytosol)
   Genes: ENT638_RS11295

49. Lysophospholipase L2 (2-acylglycerophosphotidate, n-C14:0), EC 3.1.1.5
   H2O + 2-tetradecanoyl-sn-glycerol 3-phosphate ⇌ 2 H+ + Glycerol-3-phosphate + Myristic acid  (cytosol)
   Genes: ENT638_RS09840 or ENT638_RS20465

50. glycerol-3-phosphate acyltransferase (C14:1), EC 2.3.1.15
   2 H+ + Glycerol-3-phosphate + Tetradecenoyl-ACP → ACP + 1-tetradec-7-enoyl-sn-glycerol 3-phosphate  (cytosol)
   Genes: ENT638_RS01320 or (ENT638_RS08345 and ENT638_RS17865)

51. Lysophospholipase L1 (2-acylglycerophosphotidate, n-C14:1) (periplasm), EC 3.1.1.5
   H2O + 1-tetradec-7-enoyl-sn-glycerol 3-phosphate → 2 H+ + Glycerol-3-phosphate + tetradecenoate  (cytosol)
   Genes: ENT638_RS09840 or ENT638_RS20465

52. glycerol-3-phosphate acyltransferase (C16:1), EC 2.3.1.15
   2 H+ + Glycerol-3-phosphate + Hexadecenoyl-ACP → ACP + 1-hexadec-9-enoyl-sn-glycerol 3-phosphate  (cytosol)
   Genes: ENT638_RS01320 or (ENT638_RS08345 and ENT638_RS17865)

53. 1-hexadec-7-enoyl-sn-glycerol 3-phosphate O-acyltransferase (n-C16:1), EC 2.3.1.51
   H+ + Hexadecenoyl-ACP + 1-hexadec-9-enoyl-sn-glycerol 3-phosphate → ACP + 1,2-dihexadec-9-enoyl-sn-glycerol 3-phosphate  (cytosol)
   Genes: ENT638_RS17685

54. CDP-diacylglycerol synthetase (n-C16:1), EC 2.7.7.41
   CTP + 1,2-dihexadec-9-enoyl-sn-glycerol 3-phosphate ⇌ PPi + H+ + CDP-1,2-dihexadec-9-enoylglycerol  (cytosol)
   Genes: ENT638_RS03690

55. Phosphatidylserine syntase (n-C16:1), EC 2.7.8.8
   L-Serine + CDP-1,2-dihexadec-9-enoylglycerol → CMP + 2 H+ + phosphatidylserine dihexadec-9-enoyl  (cytosol)
   Genes: ENT638_RS15840

56. CDP-Diacylglycerol pyrophostatase (n-C16:1), EC 3.6.1.26
   H2O + CDP-1,2-dihexadec-9-enoylglycerol → CMP + H+ + 1,2-dihexadec-9-enoyl-sn-glycerol 3-phosphate  (cytosol)
   Genes: ENT638_RS20935

57. diacylglycerol kinase (n-C16:1), EC 2.7.1.107
   ATP + 1,2-Diacyl-sn-glycerol dihexadec-9-enoyl ⇌ ADP + 1,2-dihexadec-9-enoyl-sn-glycerol 3-phosphate  (cytosol)
   Genes: ENT638_RS01325

58. Phosphatidylglycerol synthase (n-C16:1), EC 2.7.8.5
   Glycerol-3-phosphate + CDP-1,2-dihexadec-9-enoylglycerol ⇌ CMP + Phosphatidylglycerophosphate dihexadec-9-enoyl  (cytosol)
   Genes: ENT638_RS12890

59. phosphatidylglycerol phosphate phosphatase (n-C16:1), EC 3.1.3.27
   H2O + Phosphatidylglycerophosphate dihexadec-9-enoyl → Phosphate + H+ + Phosphatidylglycerol dihexadec-9-enoyl  (cytosol)
   Genes: ENT638_RS11295

60. Lysophospholipase L1 (2-acylglycerophosphotidate, n-C16:1) (periplasm), EC 3.1.1.5
   H2O + 1-hexadec-9-enoyl-sn-glycerol 3-phosphate ⇌ 2 H+ + Glycerol-3-phosphate + hexadecenoate  (cytosol)
   Genes: ENT638_RS09840 or ENT638_RS20465

61. glycerol-3-phosphate acyltransferase (C16:0), EC 2.3.1.15
   2 H+ + Glycerol-3-phosphate + Palmitoyl-ACP → ACP + 1-hexadecanoyl-sn-glycerol 3-phosphate  (cytosol)
   Genes: ENT638_RS01320 or (ENT638_RS08345 and ENT638_RS17865)

62. 1-hexadecanoyl-sn-glycerol 3-phosphate O-acyltransferase (n-C16:0), EC 2.3.1.51
   H+ + Palmitoyl-ACP + 1-hexadecanoyl-sn-glycerol 3-phosphate → ACP + 1,2-dihexadecanoyl-sn-glycerol 3-phosphate  (cytosol)
   Genes: ENT638_RS17685

63. diacylglycerol kinase (n-C16:0), EC 2.7.1.107
   ATP + 1,2-Diacyl-sn-glycerol dihexadecanoyl ⇌ ADP + 1,2-dihexadecanoyl-sn-glycerol 3-phosphate  (cytosol)
   Genes: ENT638_RS01325

64. CDP-diacylglycerol synthetase (n-C16:0), EC 2.7.7.41
   CTP + 1,2-dihexadecanoyl-sn-glycerol 3-phosphate ⇌ PPi + H+ + CDP-1,2-dihexadecanoylglycerol  (cytosol)
   Genes: ENT638_RS03690

65. CDP-Diacylglycerol pyrophostatase (n-C16:0), EC 3.6.1.26
   H2O + CDP-1,2-dihexadecanoylglycerol → CMP + H+ + 1,2-dihexadecanoyl-sn-glycerol 3-phosphate  (cytosol)
   Genes: ENT638_RS20935

66. Phosphatidylserine syntase (n-C16:0), EC 2.7.8.8
   L-Serine + CDP-1,2-dihexadecanoylglycerol → CMP + 2 H+ + phosphatidylserine dihexadecanoyl  (cytosol)
   Genes: ENT638_RS15840

67. Lysophospholipase L1 (2-acylglycerophosphoglycerol, n-C16:1) (periplasm), EC 3.1.1.5
   H2O + 1-Acyl-sn-glycero-3-phosphoglycerol hexadec-9-enoyl ⇌ H+ + Glycerophosphoglycerol + hexadecenoate  (cytosol)
   Genes: ENT638_RS09840 or ENT638_RS20465

68. Glycerophosphodiester phosphodiesterase (Glycerophosphoglycerol), EC 3.1.4.46
   H2O + Glycerophosphoglycerol → H+ + Glycerol-3-phosphate + Glycerol  (cytosol)
   Genes: ENT638_RS19835

69. Lysophospholipase L2 (2-acylglycerophosphoglycerol, n-C12:0), EC 3.1.1.5
   H2O + 2-Acyl-sn-glycero-3-phosphoglycerol dodecanoyl ⇌ H+ + ddca + Glycerophosphoglycerol  (cytosol)
   Genes: ENT638_RS09840 or ENT638_RS20465

70. Lysophospholipase L1 (2-acylglycerophosphoethanolamine, n-C12:0) (periplasm), EC 3.1.1.5
   H2O + 1-Acyl-sn-glycero-3-phosphoethanolamine dodecanoyl ⇌ H+ + Glycerophosphoethanolamine + ddca  (cytosol)
   Genes: ENT638_RS09840 or ENT638_RS20465

71. Lysophospholipase L2 (2-acylglycerophosphoethanolamine, n-C18:1), EC 3.1.1.5
   H2O + 2-Acyl-sn-glycero-3-phosphoethanolamine octadec-11-enoyl ⇌ H+ + Glycerophosphoethanolamine + octadecenoate  (cytosol)
   Genes: ENT638_RS09840 or ENT638_RS20465

72. Lysophospholipase L2 (2-acylglycerophosphoethanolamine, n-C14:0), EC 3.1.1.5
   H2O + 2-Acyl-sn-glycero-3-phosphoethanolamine tetradecanoyl ⇌ H+ + Glycerophosphoethanolamine + Myristic acid  (cytosol)
   Genes: ENT638_RS09840 or ENT638_RS20465

73. Lysophospholipase L2 (2-acylglycerophosphoethanolamine, n-C18:0), EC 3.1.1.5
   H2O + 2-Acyl-sn-glycero-3-phosphoethanolamine (n-C18:0) ⇌ H+ + Glycerophosphoethanolamine + ocdca  (cytosol)
   Genes: ENT638_RS09840 or ENT638_RS20465

74. Lysophospholipase L1 (2-acylglycerophosphoethanolamine, n-C14:0) (periplasm), EC 3.1.1.5
   H2O + 1-Acyl-sn-glycero-3-phosphoethanolamine tetradecanoyl ⇌ H+ + Glycerophosphoethanolamine + Myristic acid  (cytosol)
   Genes: ENT638_RS09840 or ENT638_RS20465

75. sn-Glycero-3-phosphoethanolamine glycerophosphohydrolase, EC 3.1.4.2, 3.1.4.46
   H2O + Glycerophosphoethanolamine → H+ + Glycerol-3-phosphate + Aminoethanol  (cytosol)
   Genes: ENT638_RS19835
   KEGG R01470

76. Lysophospholipase L1 (2-acylglycerophosphoethanolamine, n-C16:0) (periplasm), EC 3.1.1.5
   H2O + 1-Acyl-sn-glycero-3-phosphoethanolamine hexadecanoyl ⇌ H+ + Palmitate + Glycerophosphoethanolamine  (cytosol)
   Genes: ENT638_RS09840 or ENT638_RS20465

77. Lysophospholipase L1 (2-acylglycerophosphoglycerol, n-C16:0) (periplasm), EC 3.1.1.5
   H2O + 1-Acyl-sn-glycero-3-phosphoglycerol hexadecanoyl ⇌ H+ + Palmitate + Glycerophosphoglycerol  (cytosol)
   Genes: ENT638_RS09840 or ENT638_RS20465

78. Lysophospholipase L2 (2-acylglycerophosphoglycerol, n-C16:0), EC 3.1.1.5
   H2O + 2-Acyl-sn-glycero-3-phosphoglycerol hexadecanoyl ⇌ H+ + Palmitate + Glycerophosphoglycerol  (cytosol)
   Genes: ENT638_RS09840 or ENT638_RS20465

79. Lysophospholipase L1 (2-acylglycerophosphoglycerol, n-C18:0) (periplasm), EC 3.1.1.5
   H2O + 1-Acyl-sn-glycero-3-phosphoglycerol octadecanoyl ⇌ H+ + ocdca + Glycerophosphoglycerol  (cytosol)
   Genes: ENT638_RS09840 or ENT638_RS20465

80. Lysophospholipase L2 (2-acylglycerophosphoglycerol, n-C18:0), EC 3.1.1.5
   H2O + 2-Acyl-sn-glycero-3-phosphoglycerol octadecanoyl ⇌ H+ + ocdca + Glycerophosphoglycerol  (cytosol)
   Genes: ENT638_RS09840 or ENT638_RS20465

81. Lysophospholipase L1 (2-acylglycerophosphoglycerol, n-C14:1) (periplasm), EC 3.1.1.5
   H2O + 1-Acyl-sn-glycero-3-phosphoglycerol tetradec-7-enoyl ⇌ H+ + Glycerophosphoglycerol + tetradecenoate  (cytosol)
   Genes: ENT638_RS09840 or ENT638_RS20465

82. Lysophospholipase L2 (2-acylglycerophosphoglycerol, n-C14:0), EC 3.1.1.5
   H2O + 2-Acyl-sn-glycero-3-phosphoglycerol tetradecanoyl ⇌ H+ + Glycerophosphoglycerol + Myristic acid  (cytosol)
   Genes: ENT638_RS09840 or ENT638_RS20465

83. Lysophospholipase L2 (2-acylglycerophosphoglycerol, n-C18:1), EC 3.1.1.5
   H2O + 2-Acyl-sn-glycero-3-phosphoglycerol octadec-11-enoyl ⇌ H+ + Glycerophosphoglycerol + octadecenoate  (cytosol)
   Genes: ENT638_RS09840 or ENT638_RS20465

84. Lysophospholipase L1 (2-acylglycerophosphoglycerol, n-C12:0) (periplasm), EC 3.1.1.5
   H2O + 1-Acyl-sn-glycero-3-phosphoglycerol dodecanoyl ⇌ H+ + ddca + Glycerophosphoglycerol  (cytosol)
   Genes: ENT638_RS09840 or ENT638_RS20465

85. Lysophospholipase L1 (2-acylglycerophosphoglycerol, n-C14:0) (periplasm), EC 3.1.1.5
   H2O + 1-Acyl-sn-glycero-3-phosphoglycerol tetradecanoyl ⇌ H+ + Glycerophosphoglycerol + Myristic acid  (cytosol)
   Genes: ENT638_RS09840 or ENT638_RS20465

86. Lysophospholipase L1 (2-acylglycerophosphoglycerol, n-C18:1) (periplasm), EC 3.1.1.5
   H2O + 1-Acyl-sn-glycero-3-phosphoglycerol octadec-11-enoyl ⇌ H+ + Glycerophosphoglycerol + octadecenoate  (cytosol)
   Genes: ENT638_RS09840 or ENT638_RS20465

87. Lysophospholipase L2 (2-acylglycerophosphoglycerol, n-C16:1), EC 3.1.1.5
   H2O + 2-Acyl-sn-glycero-3-phosphoglycerol hexadec-9-enoyl ⇌ H+ + Glycerophosphoglycerol + hexadecenoate  (cytosol)
   Genes: ENT638_RS09840 or ENT638_RS20465

88. Lysophospholipase L2 (2-acylglycerophosphoethanolamine, n-C16:1), EC 3.1.1.5
   H2O + 2-Acyl-sn-glycero-3-phosphoethanolamine hexadec-9-enoyl ⇌ H+ + Glycerophosphoethanolamine + hexadecenoate  (cytosol)
   Genes: ENT638_RS09840 or ENT638_RS20465

89. Lysophospholipase L1 (2-acylglycerophosphoethanolamine, n-C14:1) (periplasm), EC 3.1.1.5
   H2O + 1-Acyl-sn-glycero-3-phosphoethanolamine tetradec-7-enoyl ⇌ H+ + Glycerophosphoethanolamine + tetradecenoate  (cytosol)
   Genes: ENT638_RS09840 or ENT638_RS20465

90. 1-tetradec-7-enoyl-sn-glycerol 3-phosphate O-acyltransferase (n-C14:1), EC 2.3.1.51
   H+ + Tetradecenoyl-ACP + 1-tetradec-7-enoyl-sn-glycerol 3-phosphate → ACP + 1,2-ditetradec-7-enoyl-sn-glycerol 3-phosphate  (cytosol)
   Genes: ENT638_RS17685

91. diacylglycerol kinase (n-C14:1), EC 2.7.1.107
   ATP + 1,2-Diacyl-sn-glycerol ditetradec-7-enoyl ⇌ ADP + 1,2-ditetradec-7-enoyl-sn-glycerol 3-phosphate  (cytosol)
   Genes: ENT638_RS01325

92. CDP-diacylglycerol synthetase (n-C14:1), EC 2.7.7.41
   CTP + 1,2-ditetradec-7-enoyl-sn-glycerol 3-phosphate ⇌ PPi + H+ + CDP-1,2-ditetradec-7-enoylglycerol  (cytosol)
   Genes: ENT638_RS03690

93. CDP-Diacylglycerol pyrophostatase (n-C14:1), EC 3.6.1.26
   H2O + CDP-1,2-ditetradec-7-enoylglycerol → CMP + H+ + 1,2-ditetradec-7-enoyl-sn-glycerol 3-phosphate  (cytosol)
   Genes: ENT638_RS20935

94. Phosphatidylserine syntase (n-C14:1), EC 2.7.8.8
   L-Serine + CDP-1,2-ditetradec-7-enoylglycerol → CMP + 2 H+ + phosphatidylserine ditetradec-7-enoyl  (cytosol)
   Genes: ENT638_RS15840

95. 1-octadecanoyl-sn-glycerol 3-phosphate O-acyltransferase (n-C18:0), EC 2.3.1.51
   2 H+ + Octadecanoyl-ACP + 1-octadecanoyl-sn-glycerol 3-phosphate → ACP + 1,2-dioctadecanoyl-sn-glycerol 3-phosphate  (cytosol)
   Genes: ENT638_RS17685

96. CDP-diacylglycerol synthetase (n-C18:0), EC 2.7.7.41
   CTP + 1,2-dioctadecanoyl-sn-glycerol 3-phosphate ⇌ PPi + H+ + CDP-1,2-dioctadecanoylglycerol  (cytosol)
   Genes: ENT638_RS03690

97. Phosphatidylserine syntase (n-C18:0), EC 2.7.8.8
   L-Serine + CDP-1,2-dioctadecanoylglycerol → CMP + 2 H+ + phosphatidylserine dioctadecanoyl  (cytosol)
   Genes: ENT638_RS15840

98. Phosphatidylserine decarboxylase (n-C18:0), EC 4.1.1.65
   2 H+ + phosphatidylserine dioctadecanoyl → CO2 + phosphatidylethanolamine dioctadecanoyl  (cytosol)

99. CDP-Diacylglycerol pyrophostatase (n-C18:0), EC 3.6.1.26
   H2O + CDP-1,2-dioctadecanoylglycerol → CMP + H+ + 1,2-dioctadecanoyl-sn-glycerol 3-phosphate  (cytosol)
   Genes: ENT638_RS20935

100. diacylglycerol kinase (n-C18:0), EC 2.7.1.107
   ATP + 1,2-Diacyl-sn-glycerol dioctadecanoyl ⇌ ADP + 1,2-dioctadecanoyl-sn-glycerol 3-phosphate  (cytosol)
   Genes: ENT638_RS01325

101. sn-Glycero-3-phosphocholine glycerophosphohydrolase, EC 3.1.4.2, 3.1.4.46
   H2O + Glycerophosphocholine → H+ + Glycerol-3-phosphate + Choline  (cytosol)
   Genes: ENT638_RS19835
   KEGG R01030

102. Lysophospholipase L2 (2-acylglycerophosphoglycerol, n-C14:1), EC 3.1.1.5
   H2O + 2-Acyl-sn-glycero-3-phosphoglycerol tetradec-7-enoyl → H+ + Glycerophosphoglycerol + tetradecenoate  (cytosol)
   Genes: ENT638_RS09840 or ENT638_RS20465

103. Lysophospholipase L2 (2-acylglycerophosphoethanolamine, n-C14:1), EC 3.1.1.5
   H2O + 2-Acyl-sn-glycero-3-phosphoethanolamine tetradec-7-enoyl → H+ + Glycerophosphoethanolamine + tetradecenoate  (cytosol)
   Genes: ENT638_RS09840 or ENT638_RS20465

104. Lysophospholipase L1 (2-acylglycerophosphoethanolamine, n-C18:0) (periplasm), EC 3.1.1.5
   H2O + H+ + L-2-Lysophosphatidylethanolamine → Glycerophosphoethanolamine + ocdca  (cytosol)
   Genes: ENT638_RS09840 or ENT638_RS20465

105. Lysophospholipase L2 (2-acylglycerophosphotidate, n-C14:1), EC 3.1.1.5
   H2O + 2-tetradec-7-enoyl-sn-glycerol 3-phosphate → 2 H+ + Glycerol-3-phosphate + tetradecenoate  (cytosol)
   Genes: ENT638_RS09840 or ENT638_RS20465

Genes: ENT638_RS09840, ENT638_RS20465, ENT638_RS17685, ENT638_RS01325, ENT638_RS03690, ENT638_RS15840, ENT638_RS19835, ENT638_RS20935, ENT638_RS11295, ENT638_RS00675, ENT638_RS01320, ENT638_RS08345, ENT638_RS17865, ENT638_RS12890, ENT638_RS14465, ENT638_RS19750, ENT638_RS14460